Clusters of the STRING functional association network
Organism: Acinetobacter variabilis
Each line gives the genes, then the name.

rsgA, F897_00396, thiL, thiC, thiS, thiE, thiM, nnrD, F897_02496, F897_02497, F897_02616, F897_03067 -> Thiamine metabolic process, and ThiF family
F897_00396, thiC, thiE, thiM, F897_03067 -> Thiamine biosynthesis
F897_00474, F897_00901, F897_00903, F897_01396, cysD, cysN, F897_02751, mltG, F897_02754, F897_02755, F897_02756, F897_02757, F897_02758, F897_02759, cysA, F897_02761, F897_02762, F897_02981, F897_03105, F897_03106 -> Mixed, incl. Sulfate transport, and Sulfate assimilation
F897_00474, F897_00901, F897_00903, F897_01396, cysD, cysN, F897_02755, F897_02756, F897_02758, F897_02759, cysA, F897_02981, F897_03105, F897_03106 -> Sulfate transport, and Sulfate assimilation
cysD, cysN, F897_02756, F897_02758, F897_02759, cysA -> ABC-type sulfate transporter activity, and Hydrogen sulfide metabolic process
F897_00474, F897_01396, F897_02981, F897_03105, F897_03106 -> Sulfate assimilation, and Response to iron ion
F897_02751, mltG, F897_02754, F897_02757, F897_02761, F897_02762 -> Mixed, incl. Aminotransferase class IV, and Lytic endotransglycosylase activity
F897_00448, F897_00491, F897_00493, F897_00494, F897_00645, F897_00646, F897_00647, F897_00648, F897_00649, F897_00650, nth, F897_01520 -> Mixed, incl. DNA glycosylase, and Regulation of DNA repair
F897_00645, F897_00646, F897_00647, F897_00649, F897_00650 -> Mixed, incl. Dienelactone hydrolase family, and DNA glycosylase
F897_00010, F897_00012, msrA, F897_00211, F897_00212, F897_00213, F897_00214, ahpC, gshB, F897_00455, gshA, F897_00477, dtd, F897_00610, F897_00742, F897_00778, F897_00779, F897_00780, pepA, F897_00959, F897_00960, F897_00961, F897_00962, F897_00963, F897_00964, F897_00965, trxA, F897_01273, fur, F897_01366, F897_01619, F897_01738, F897_01819, F897_02114, F897_02115, F897_02196, F897_02197, F897_02198, F897_02391, F897_02451, F897_02455, F897_02533, F897_02544, F897_02555, msrB, F897_02608, F897_02637, F897_02968, F897_03219, F897_03220, F897_03336 -> Mixed, incl. Cellular oxidant detoxification, and Glutathione metabolism
F897_00010, F897_00012, msrA, F897_00211, F897_00212, F897_00213, F897_00214, ahpC, gshB, F897_00455, gshA, F897_00477, dtd, F897_00610, F897_00742, F897_00778, F897_00779, F897_00780, pepA, trxA, F897_01273, fur, F897_01366, F897_01619, F897_01738, F897_01819, F897_02114, F897_02115, F897_02391, F897_02451, F897_02455, F897_02533, F897_02544, F897_02555, msrB, F897_02608, F897_02637, F897_02968, F897_03336 -> Cellular oxidant detoxification, and Glutathione metabolism
F897_00010, F897_00012, F897_00211, F897_00212, F897_00213, F897_00214, ahpC, F897_00477, dtd, F897_00610, trxA, F897_01273, fur, F897_01366, F897_01619, F897_02451, F897_02455, F897_02544, F897_02608, F897_02637 -> Reactive oxygen species metabolic process, and Disulfide bond
F897_00211, F897_00212, F897_00213, F897_00214, F897_00477, dtd, F897_00610, F897_01366, F897_01619, F897_02544, F897_02608 -> Reactive oxygen species metabolic process, and Deglycase PfpI
F897_00212, F897_00213, F897_00214, F897_01366, F897_02544 -> Hydrogen peroxide
ahpC, trxA, F897_01273, F897_02451, F897_02455, F897_02637 -> Pyridine nucleotide-disulphide oxidoreductase, class-II, active site, and Antioxidant
gshB, gshA, F897_00742, F897_00778, F897_00779, F897_00780, pepA, F897_01738, F897_01819, F897_02391, F897_02533, F897_02968, F897_03336 -> Glutathione metabolism
F897_00742, F897_01738, F897_01819, F897_02968, F897_03336 -> Glutathione S-transferase, N-terminal
F897_00959, F897_00960, F897_00961, F897_00962, F897_00963, F897_00964, F897_00965, F897_02196, F897_02197, F897_02198, F897_03219, F897_03220 -> Mixed, incl. Heavy-metal-associated domain, and AI-2E family transporter
F897_00961, F897_02196, F897_02197, F897_02198, F897_03219, F897_03220 -> Heavy-metal-associated domain, and Transcription regulator MerR, DNA binding
F897_00959, F897_00960, F897_00962, F897_00963, F897_00964, F897_00965 -> Mixed, incl. AI-2E family transporter, and Integral membrane protein, YccS
F897_01066, F897_01067, lysM, F897_01365, F897_01373, F897_01374, F897_01411, F897_02166, F897_02904, F897_03111, F897_03112 -> Mixed, incl. Flavodoxin, conserved site, and Trehalose metabolic process
F897_01066, F897_01067, lysM, F897_01365, F897_02904 -> Flavodoxin, conserved site, and BON domain
F897_01142, F897_01143, F897_01144, F897_01146, F897_01147, F897_01148 -> Mixed, incl. SNARE associated Golgi protein, and Glutathione S-transferase, C-terminal
F897_00173, F897_00190, F897_00421, F897_00422, F897_00467, F897_00468, F897_00469, F897_00889, F897_00890, F897_01166, F897_01167, F897_01264, F897_01275, F897_01398, F897_01399, zapA, F897_01530, F897_01531, F897_01532, F897_01533, F897_01758, F897_01933, F897_01934, F897_01935, F897_02195, F897_02322, F897_02323, F897_02350, F897_02763, F897_02818, F897_02819, F897_02820, F897_02821, F897_02925, F897_03283, F897_03284, F897_03285, F897_03286, F897_03287 -> Mostly uncharacterized, incl. ABC-2 family transporter protein, and TAM protein secretion complex
F897_00173, F897_00190, F897_00421, F897_00422, F897_00467, F897_00468, F897_00469, F897_00889, F897_00890, F897_01166, F897_01167, F897_01264, F897_01275, F897_01398, F897_01399, F897_01758, F897_01933, F897_01934, F897_01935, F897_02195, F897_02322, F897_02323, F897_02350, F897_02763, F897_02818, F897_02819, F897_02820, F897_02821, F897_02925, F897_03283, F897_03284, F897_03285, F897_03286, F897_03287 -> Mostly uncharacterized, incl. ABC-2 family transporter protein, and TAM protein secretion complex
F897_00173, F897_00190, F897_00421, F897_00422, F897_00889, F897_00890, F897_01166, F897_01167, F897_01264, F897_01275, F897_01398, F897_01399, F897_01758, F897_02195, F897_02322, F897_02323, F897_02350, F897_02763, F897_02818, F897_02819, F897_02820, F897_02821, F897_02925, F897_03283, F897_03284, F897_03285, F897_03286, F897_03287 -> Mixed, incl. ABC-2 family transporter protein, and TAM protein secretion complex
F897_00173, F897_00190, F897_00421, F897_00422, F897_00889, F897_00890, F897_01166, F897_01167, F897_01264, F897_01275, F897_01398, F897_01399, F897_01758, F897_02195, F897_02322, F897_02323, F897_02350, F897_02763, F897_02925 -> Mixed, incl. TAM protein secretion complex, and Putative general bacterial porin
F897_00173, F897_00190, F897_00421, F897_00422, F897_01264, F897_01275, F897_01399, F897_01758, F897_02195, F897_02322, F897_02323, F897_02350, F897_02763, F897_02925 -> Mixed, incl. TAM protein secretion complex, and Putative general bacterial porin
F897_00173, F897_00190, F897_01264, F897_02195, F897_02350, F897_02763 -> Mixed, incl. Biological process involved in interaction with host, and Outer membrane protein/outer membrane enzyme PagP, beta-barrel
F897_00421, F897_00422, F897_01275, F897_01758, F897_02925 -> Putative general bacterial porin, and Peptidase M48
F897_03283, F897_03284, F897_03285, F897_03286, F897_03287 -> ABC-2 family transporter protein, and Efflux pump complex
zapA, F897_01530, F897_01531, F897_01532, F897_01533 -> Mixed, incl. YgfB-like, and Peptidase M24
F897_00021, F897_00116, F897_00117, F897_00194, F897_00377, F897_00378, F897_00464, F897_00479, F897_00640, F897_00945, F897_00946, lifO, F897_01051, F897_01183, F897_01184, F897_01185, F897_01186, F897_01187, F897_01188 -> Mixed, incl. Lipase activity, and HTH-type transcriptional regulator AraC-type, N-terminal
F897_00021, F897_00116, F897_00117, F897_00194, F897_00464, F897_00479, F897_00640, F897_00945, F897_00946, lifO, F897_01051 -> Mixed, incl. Lipase activity, and Other glycan degradation
F897_00021, F897_00116, F897_00117, F897_00479, F897_00640, F897_01051 -> Mixed, incl. Other glycan degradation, and SCP-2 sterol transfer family
F897_01184, F897_01185, F897_01186, F897_01187, F897_01188 -> Mixed, incl. Peptidase C39 family, and Fatty acid transmembrane transporter activity
F897_02930, F897_02931, F897_02933, F897_02935, F897_02937 -> Mixed, incl. YgfB-like, and Cellular response to heat
F897_00470, F897_00814, F897_01049, F897_01050, F897_02070, F897_02189 -> Mixed, incl. Nucleoside-specific channel-forming protein, Tsx, and Rhomboid family
atpB, atpE, atpF, atpH, atpA, atpG, atpD, atpC -> ATP synthesis
orn, F897_00097, F897_00098, F897_00261, F897_00263, murI, F897_00265, F897_00656, F897_01099, F897_01100, F897_01101, F897_01696, gloB, F897_02368, F897_02369, F897_02371, F897_02373 -> Mixed, incl. Protein-tyrosine phosphatase, low molecular weight, and Rhodanese Homology Domain
